Myo-inositol biosynthesis in Halobacillus litoralis

Class: Polyol metabolism. Proteins placed by automatic annotation (unreviewed entries).

Sub-pathway: myo-inositol from D-glucose 6-phosphate
Step 2 of 2: inositol-phosphate phosphatase (EC 3.1.3.25). Genes: HLI_02445 (A0A410M8U0)
  a myo-inositol phosphate + H2O = myo-inositol + phosphate [RHEA:24056]
